Pathway: Sphingolipid metabolism - Streptomyces alfalfae
KEGG pathway ssia00600
Organism: Streptomyces alfalfae (Prokaryotes > Bacteria > Actinomycetota > Streptomyces)
Derived from the reference map by orthology, which does not show that the pathway is active here.
Class: Metabolism > Lipid metabolism

## Reactions
- Digalactosylceramide => Galactosylceramide. Digalactosylceramide + H2O <=> Galactosylceramide + D-Galactose (R04019, EC 3.2.1.22). Catalysed by alpha-galactosidase: A7J05_33035; alpha-galactosidase: A7J05_05065, A7J05_30895.
- Lactosylceramide => Glucosylceramide. Lactosylceramide + H2O <=> Glucosylceramide + D-Galactose (R03355, EC 3.2.1.23). Catalysed by beta-galactosidase: A7J05_08370, A7J05_23600.
- Gangliotriaosylceramide-II3 sulfate => Lactosylceramide sulfate. Gangliotriaosylceramide-II3 sulfate + H2O <=> Lactosylceramide sulfate + N-Acetyl-D-galactosamine (R12963, EC 3.2.1.52). Catalysed by hexosaminidase: A7J05_14295, A7J05_22200, A7J05_23355.
- GM4 => Galactosylceramide. Galactosylceramide + N-Acetylneuraminate <=> GM4 + H2O (R04018, EC 3.2.1.18). Catalysed by sialidase-1: A7J05_05955, A7J05_25630.
- Globoside => alpha-D-Galactosyl-(1->4)-beta-D-galactosyl-(1->4)-beta-D-glucosyl-(1<->1)-ceramide. alpha-D-Galactosyl-(1->4)-beta-D-galactosyl-(1->4)-beta-D-glucosyl-(1<->1)-ceramide + N-Acetyl-D-galactosamine <=> Globoside + H2O (R04184, EC 3.2.1.52). Catalysed by hexosaminidase: A7J05_14295, A7J05_22200, A7J05_23355.
- alpha-D-Galactosyl-(1->4)-beta-D-galactosyl-(1->4)-beta-D-glucosyl-(1<->1)-ceramide => Lactosylceramide. alpha-D-Galactosyl-(1->4)-beta-D-galactosyl-(1->4)-beta-D-glucosyl-(1<->1)-ceramide + H2O <=> D-Galactose + Lactosylceramide (R03618, EC 3.2.1.22). Catalysed by alpha-galactosidase: A7J05_33035; alpha-galactosidase: A7J05_05065, A7J05_30895.
- N-Acetyl-D-galactosaminyl-(N-acetylneuraminyl)-D-galactosyl-D-glucosylceramide => GM3. N-Acetyl-D-galactosaminyl-(N-acetylneuraminyl)-D-galactosyl-D-glucosylceramide + H2O <=> GM3 + N-Acetyl-D-galactosamine (R04586, EC 3.2.1.52). Catalysed by hexosaminidase: A7J05_14295, A7J05_22200, A7J05_23355.
- GM3 => Lactosylceramide. Lactosylceramide + N-Acetylneuraminate <=> GM3 + H2O (R03491, EC 3.2.1.18). Catalysed by sialidase-1: A7J05_05955, A7J05_25630.
- GA2 => Lactosylceramide. GA2 + H2O <=> Lactosylceramide + N-Acetyl-D-galactosamine (R03492, EC 3.2.1.52). Catalysed by hexosaminidase: A7J05_14295, A7J05_22200, A7J05_23355.

## Compounds on the reference map, across all species
L-Serine; Palmitoyl-CoA; N-Acylsphingosine; Sphingosine; Ethanolamine phosphate; Sphingomyelin; Sphinganine; Sphinganine 1-phosphate; Glucosylceramide; Lactosylceramide; Psychosine; Galactosylceramide; 3-Dehydrosphinganine; Ceramide 1-phosphate; D-Glucosylsphingosine; Globoside; Lactosylceramide sulfate; Sphingosyl-phosphocholine; GM3; alpha-D-Galactosyl-(1->4)-beta-D-galactosyl-(1->4)-beta-D-glucosyl-(1<->1)-ceramide; N-Acetyl-D-galactosaminyl-(N-acetylneuraminyl)-D-galactosyl-D-glucosylceramide; D-Galactosyl-N-acetyl-D-galactosaminyl-(N-acetylneuraminyl)-D-galactosyl-D-glucosylceramide; Ceramide 2-aminoethylphosphonate; Ceramide phosphoethanolamine; Sphingosine 1-phosphate; Sulfatide; Digalactosylceramide; Digalactosylceramide sulfate; GM4; GA2; GA1; Dihydroceramide; Phytosphingosine; Phytoceramide; Gangliotriaosylceramide-II3 sulfate; Oxidized ceramide

## Related pathways
- Glycine, serine and threonine metabolism
